N⁶-L-threonylcarbamoyladenosine³⁷-modified tRNA biosynthesis

Organism: Volvox carteri
Source: VcarteriCyc enzyme list, placed on PMN pathways by enzyme name (computationally predicted pathway/genome database)

Identifier: PWY0-1587
Pathway class: Nucleic Acid Processing
Linked pathways: L-threonine -> L-threonine biosynthesis
Evidence in the reference record: experimental

Steps:
1. L-threonine + hydrogen carbonate + ATP => (L-threonylcarbamoyl)adenylate + diphosphate + H2O (EC 2.7.7.87; RXN-14569)
   enzyme: threonylcarbamoyl-AMP synthase, encoded by Vocar.0008s0406
2. (L-threonylcarbamoyl)adenylate + an adenine37 in tRNA => an N6-L-threonylcarbamoyladenine37 in tRNA + AMP + H+ (EC 2.3.1.234; RXN-14570)
   enzyme: N6-L-threonylcarbamoyladenine synthase, encoded by Vocar.0024s0011, Vocar.0012s0009
3. an N6-L-threonylcarbamoyladenine37 in tRNA + ATP <=> a cyclic N6-L-threonylcarbamoyladenosine 37 in tRNA + ADP + phosphate (RXN0-7115)
   enzyme: tRNA threonylcarbamoyladenosine dehydratase, encoded by Vocar.0019s0246, Vocar.0004s0252

Genes (5): Vocar.0008s0406, Vocar.0024s0011, Vocar.0012s0009, Vocar.0019s0246, Vocar.0004s0252
